Organism: Acidithiobacillus thiooxidans ATCC 19377. Proteins placed by automatic annotation (unreviewed entries).

Sub-pathway: 2-hydroxy-3-oxobutyl phosphate from D-ribulose 5-phosphate
Step 1 of 1: 3,4-dihydroxy-2-butanone-4-phosphate synthase (EC 4.1.99.12). Genes: ribB (GCD22_00386, A0A5P9XMQ1)
  D-ribulose 5-phosphate = (2S)-2-hydroxy-3-oxobutyl phosphate + formate + H(+) [RHEA:18457]

Sub-pathway: 5-amino-6-(D-ribitylamino)uracil from GTP
Step 2 of 4: diaminohydroxyphosphoribosylaminopyrimidine deaminase (EC 3.5.4.26); 5-amino-6-(5-phosphoribosylamino)uracil reductase (EC 1.1.1.193). Genes: ribD (GCD22_00384, A0A5P9XLS9)
  2,5-diamino-6-hydroxy-4-(5-phosphoribosylamino)-pyrimidine + H2O + H(+) = 5-amino-6-(5-phospho-D-ribosylamino)uracil + NH4(+) [RHEA:21868]
  5-amino-6-(5-phospho-D-ribitylamino)uracil + NADP(+) = 5-amino-6-(5-phospho-D-ribosylamino)uracil + NADPH + H(+) [RHEA:17845]

Sub-pathway: riboflavin from 2-hydroxy-3-oxobutyl phosphate and 5-amino-6-(D-ribitylamino)uracil
Step 1 of 2: 6,7-dimethyl-8-ribityllumazine synthase (EC 2.5.1.78). Genes: ribH (GCD22_00387, A0A543Q0V6)
  (2S)-2-hydroxy-3-oxobutyl phosphate + 5-amino-6-(D-ribitylamino)uracil = 6,7-dimethyl-8-(1-D-ribityl)lumazine + phosphate + 2 H2O + H(+) [RHEA:26152]

Pathway: riboflavin biosynthesis (cofactor biosynthesis) in Acidithiobacillus thiooxidans ATCC 19377.
